A KEGG organism pathway
Organism: Pseudomonas batumici (Prokaryotes > Bacteria > other Gammaproteobacteria > Pseudomonas)
Derived from the reference map by orthology, which does not show that the pathway is active here.
Only part of this genome's gene assignments is listed here.

Reactions
  Urea => CO2. Urea + H2O <=> CO2 + 2 Ammonia (R00131, EC 3.5.1.5). Catalysed by urease subunit alpha: ureC (NUH87_13800); urease subunit gamma: ureA (NUH87_13780).
  Urea => HCO3-. Urea + 2 H2O <=> HCO3- + 2 Ammonia (R13420, EC 3.5.1.5). Catalysed by urease subunit alpha: ureC; urease subunit gamma: ureA.

Name of this pathway: Atrazine degradation - Pseudomonas batumici
KEGG pathway pbam00791
Class: Metabolism > Xenobiotics biodegradation and metabolism
